L-histidine degradation II

Organism: Pseudomonas fluorescens SBW25
Source: PFLU216595Cyc 22.5 (computationally predicted pathway/genome database)

Identifier: PWY-5028
Pathway class: L-histidine Degradation
Linked pathways: L-glutamate -> L-glutamate degradation II
Evidence: computational

Reaction steps:
1. L-histidine => ammonium + urocanate (EC 4.3.1.3; HISTIDINE-AMMONIA-LYASE-RXN)
   enzyme: histidine ammonia-lyase, encoded by PFLU_RS02125, hutH (PFLU_RS01800), hutH (PFLU_RS01805)
2. urocanate + H2O => 4-imidazolone-5-propanoate (EC 4.2.1.49; UROCANATE-HYDRATASE-RXN)
   enzyme: urocanate hydratase, encoded by hutU (PFLU_RS01775)
3. 4-imidazolone-5-propanoate + H2O => N-formimino-L-glutamate (EC 3.5.2.7; IMIDAZOLONEPROPIONASE-RXN)
   enzyme: imidazolonepropionase, encoded by PFLU_RS01815
4. H2O + N-formimino-L-glutamate => ammonium + N-formyl-L-glutamate (EC 3.5.3.13; FORMIMINOGLUTAMATE-DEIMINASE-RXN)
   enzyme: formimidoylglutamate deiminase, encoded by PFLU_RS01760
5. H2O + N-formyl-L-glutamate => L-glutamate + formate (EC 3.5.1.68; N-FORMYLGLUTAMATE-DEFORMYLASE-RXN)
   enzyme: N-formylglutamate deformylase, encoded by hutG (PFLU_RS01820)

Genes (6): PFLU_RS02125, hutH, hutU, PFLU_RS01815, PFLU_RS01760, hutG
